Organism: Homo sapiens

Components:
- ZNF623 (Zinc finger protein 623, UniProt O75123)
- ZNF8 (Zinc finger protein 8, UniProt P17098)
- SP2 (Transcription factor Sp2, UniProt Q02086)
- ZNF77 (Zinc finger protein 77, UniProt Q15935)
- ZNF620 (Zinc finger protein 620, UniProt Q6ZNG0)
- ZNF664 (Zinc finger protein 664, UniProt Q8N3J9)
- COL26A1 (Collagen alpha-1(XXVI) chain, UniProt Q96A83)
- VWCE (von Willebrand factor C and EGF domain-containing protein, UniProt Q96DN2)
- FIZ1 (Flt3-interacting zinc finger protein 1, UniProt Q96SL8)
- ZNF552 (Zinc finger protein 552, UniProt Q9H707)
- ZNF391 (Zinc finger protein 391, UniProt Q9UJN7)

hu.MAP: huMAP3_08065.1
Evidence: machine learning method evidence used in automatic assertion (ECO:0008004)

Complex: Predicted complex COL26A1-FIZ1-SP2-VWCE and others
Complex Portal accession: CPX-11482